Peroxisome - Pseudoliparis swirei (Mariana hadal snailfish)
KEGG pathway pswi04146
Organism: Pseudoliparis swirei (Mariana hadal snailfish) (Eukaryotes > Animals > Fishes > other Teleostei)
Derived from the reference map by orthology, which does not show that the pathway is active here.
Class: Cellular Processes > Transport and catabolism

Peroxisomes are essential organelles that play a key role in redox signalling and lipid homeostasis. They contribute to many crucial metabolic processes such as fatty acid oxidation, biosynthesis of ether lipids and free radical detoxification. The biogenesis of peroxisomes starts with the early peroxins PEX3, PEX16 and PEX19 and proceeds via several steps. The import of membrane proteins into peroxisomes needs PEX19 for recognition, targeting and insertion via docking at PEX3. Matrix proteins in the cytosol are recognized by peroxisomal targeting signals (PTS) and transported to the docking complex at the peroxisomal membrane. Peroxisomes' deficiencies lead to severe and often fatal inherited peroxisomal disorders (PD). PDs are usually classified in two groups. The first group is disorders of peroxisome biogenesis which include Zellweger syndrome, and the second group is single peroxisomal enzyme deficiencies.

## Interactions and regulation (reference wiring, genes placed by orthology)
* pex1 is linked to pex6 (relation type not given).
* pex6 is linked to pex26 (relation type not given).
* pex7 is linked to pex5lb/pex5la/pex5 (relation type not given).
* pex5lb/pex5la/pex5 is linked to pex14 (relation type not given).
* pex13 is linked to pex14 (relation type not given).

## Genes
* idh2 (130195134): isocitrate dehydrogenase [NADP], mitochondrial [K00031; EC 1.1.1.42]
* idh1 (130207684): isocitrate dehydrogenase [NADP] cytoplasmic [K00031; EC 1.1.1.42]
* xdh (130204476): xanthine dehydrogenase/oxidase [K00106; EC 1.17.1.4, 1.17.3.2]
* acox1 (130189994): peroxisomal acyl-coenzyme A oxidase 1 [K00232; EC 1.3.3.6]
* acox3 (130211705): peroxisomal acyl-coenzyme A oxidase 3 isoform X1 [K00232; EC 1.3.3.6]
* ddo (130201066): D-aspartate oxidase isoform X1 [K00272; EC 1.4.3.1]
* dao.2 (130197419): D-amino-acid oxidase, tandem duplicate 2 isoform X1 [K00273; EC 1.4.3.3]
* pipox (130210405): peroxisomal sarcosine oxidase isoform X1 [K00306; EC 1.5.3.1, 1.5.3.7]
* paox (130207028): peroxisomal N(1)-acetyl-spermine/spermidine oxidase [K00308; EC 1.5.3.13]
* phyh (130200821): phytanoyl-CoA dioxygenase, peroxisomal [K00477; EC 1.14.11.18]
* cratb (130196414): carnitine O-acetyltransferase b isoform X1 [K00624; EC 2.3.1.7]
* zgc:154046 (130196826): carnitine O-acetyltransferase-like [K00624; EC 2.3.1.7]
* crata (130205575): carnitine O-acetyltransferase [K00624; EC 2.3.1.7]
* gnpat2 (130202433): dihydroxyacetone phosphate acyltransferase isoform X1 [K00649; EC 2.3.1.42]
* gnpat (130202944): dihydroxyacetone phosphate acyltransferase isoform X1 [K00649; EC 2.3.1.42]
* 130208996: bile acid-CoA:amino acid N-acyltransferase-like [K00659; EC 2.3.1.65, 3.1.2.27, 3.1.2.2]
* agps (130207505): alkyldihydroxyacetonephosphate synthase, peroxisomal isoform X1 [K00803; EC 2.5.1.26]
* agxta (130193735): alanine--glyoxylate and serine--pyruvate aminotransferase a [K00830; EC 2.6.1.44, 2.6.1.45, 2.6.1.51]
* agxtb (130197973): alanine--glyoxylate and serine--pyruvate aminotransferase b [K00830; EC 2.6.1.44, 2.6.1.45, 2.6.1.51]
* mvk (130196889): mevalonate kinase [K00869; EC 2.7.1.36]
* mlycd (130195948): malonyl-CoA decarboxylase, mitochondrial [K01578; EC 4.1.1.9]
* hmgcl (130201482): hydroxymethylglutaryl-CoA lyase, mitochondrial [K01640; EC 4.1.3.4]
* hmgcll1 (130207381): 3-hydroxy-3-methylglutaryl-CoA lyase, cytoplasmic [K01640; EC 4.1.3.4]
* amacr (130205703): alpha-methylacyl-CoA racemase [K01796; EC 5.1.99.4]
* acsl1a (130189661): long-chain-fatty-acid--CoA ligase 1a isoform X1 [K01897; EC 6.2.1.3]
* acsl2 (130196160): long-chain-fatty-acid--CoA ligase 1 [K01897; EC 6.2.1.3]
* acsl3b (130198310): long-chain-fatty-acid--CoA ligase 3b [K01897; EC 6.2.1.3]
* acsl5 (130203453): long-chain-fatty-acid--CoA ligase 5 [K01897; EC 6.2.1.3]
* acsl4a (130209603): long-chain-fatty-acid--CoA ligase 4 [K01897; EC 6.2.1.3]
* 130209967: long-chain-fatty-acid--CoA ligase 1-like isoform X1 [K01897; EC 6.2.1.3]
* acsl3a (130210368): long-chain-fatty-acid--CoA ligase 3a [K01897; EC 6.2.1.3]
* acsl6 (130212965): long-chain-fatty-acid--CoA ligase 6 [K01897; EC 6.2.1.3]
* nudt12 (130196609): peroxisomal NADH pyrophosphatase NUDT12 isoform X1 [K03426; EC 3.6.1.22]
* nudt13 (130203162): nucleoside diphosphate-linked moiety X motif 13 isoform X1 [K03426; EC 3.6.1.22]
* cat (130195072): catalase [K03781; EC 1.11.1.6]
* sod2 (130202496): superoxide dismutase [Mn], mitochondrial [K04564; EC 1.15.1.1]
* sod1 (130191961): superoxide dismutase [Cu-Zn] [K04565; EC 1.15.1.1]
* 130200230: ATP-binding cassette sub-family D member 2-like [K05676; EC 7.6.2.4]
* abcd3a (130206172): ATP-binding cassette sub-family D member 3a [K05677; EC 7.6.2.4]
* abcd4 (130202480): ATP-binding cassette sub-family D member 4 isoform X1 [K05678; EC 7.6.2.8]
* crot (130188001): peroxisomal carnitine O-octanoyltransferase [K05940; EC 2.3.1.137]
* pex2 (130206133): peroxisome biogenesis factor 2 isoform X1 [K06664; EC 2.3.2.27, 2.3.2.36]
* 130189770: 3-ketoacyl-CoA thiolase, peroxisomal-like [K07513; EC 2.3.1.16]
* acaa1 (130189937): 3-ketoacyl-CoA thiolase, peroxisomal [K07513; EC 2.3.1.16]
* 130190992: 3-ketoacyl-CoA thiolase A, peroxisomal-like [K07513; EC 2.3.1.16]
* 130191056: uncharacterized protein LOC130191056 isoform X1 [K07513; EC 2.3.1.16]
* 130191063: 3-ketoacyl-CoA thiolase, peroxisomal-like isoform X1 [K07513; EC 2.3.1.16]
* ehhadh (130203448): peroxisomal bifunctional enzyme [K07514; EC 4.2.1.17, 1.1.1.35, 5.3.3.8]
* pecr (130198042): peroxisomal trans-2-enoyl-CoA reductase [K07753; EC 1.3.1.38]
* ephx2 (130204242): bifunctional epoxide hydrolase 2 [K08726; EC 3.3.2.10, 3.1.3.76]
* zgc:158482 (130192698): long-chain fatty acid transport protein 2 [K08746; EC 6.2.1.-, 6.2.1.3]
* 130192699: long-chain fatty acid transport protein 2-like [K08746; EC 6.2.1.-, 6.2.1.3]
* zgc:101540 (130195764): hsFATP2a_ACSVL_like domain-containing protein [K08746; EC 6.2.1.-, 6.2.1.3]
* 130197780: LOW QUALITY PROTEIN: sterol carrier protein 2-like [K08764; EC 2.3.1.176]
* 130198311: sterol carrier protein 2-like [K08764; EC 2.3.1.176]
* dhrs4 (130211592): dehydrogenase/reductase SDR family member 4 [K11147; EC 1.1.-.-]
* prdx5 (130189271): peroxiredoxin-5, mitochondrial [K11187; EC 1.11.1.24]
* hao1 (130189076): hydroxyacid oxidase 1 [K11517; EC 1.1.3.15]
* hao2 (130204020): hydroxyacid oxidase 2 [K11517; EC 1.1.3.15]
* acot8 (130208302): acyl-coenzyme A thioesterase 8 [K11992; EC 3.1.2.27]
* hacl1 (130212618): 2-hydroxyacyl-CoA lyase 1 isoform X1 [K12261; EC 4.1.2.63]
* 130196891: LOW QUALITY PROTEIN: peroxisomal multifunctional enzyme type 2-like [K12405; EC 1.1.1.-, 4.2.1.107, 4.2.1.119]
* ech1 (130210953): delta(3,5)-Delta(2,4)-dienoyl-CoA isomerase, mitochondrial [K12663; EC 5.3.3.21]
* decr2 (130203395): peroxisomal 2,4-dienoyl-CoA reductase [(3E)-enoyl-CoA-producing] isoform X1 [K13237; EC 1.3.1.124]
* 130206219: enoyl-CoA delta isomerase 2-like [K13239; EC 5.3.3.8]
* pmvk (130213095): phosphomevalonate kinase [K13273; EC 2.7.4.2]
* prdx2 (130189884): peroxiredoxin-2 [K13279; EC 1.11.1.24]
* prdx1 (130197835): peroxiredoxin-1 [K13279; EC 1.11.1.24]
* gstk1 (130213485): glutathione S-transferase kappa 1 [K13299; EC 2.5.1.18]
* pex3 (130202179): peroxisomal biogenesis factor 3 [K13336]
* pex19 (130190988): peroxin-19 [K13337]
* pex1 (130196588): peroxisome biogenesis factor 1 isoform X1 [K13338; EC 3.6.4.-]
* pex6 (130189690): peroxisomal ATPase PEX6 isoform X1 [K13339; EC 3.6.4.-]
* pex26 (130200638): peroxin-26 [K13340]
* pex7 (130202727): peroxin-7 [K13341]
* pex5lb (130190890): PEX5-related protein [K13342]
* pex5la (130193846): PEX5-related protein isoform X1 [K13342]
* pex5 (130213436): peroxisomal biogenesis factor 5 isoform X1 [K13342]
* pex14 (130199461): peroxisomal membrane protein PEX14 [K13343]
* pex13 (130207495): peroxin-13 [K13344]
* pex12 (130189208): peroxisome assembly protein 12 [K13345]
* pex10 (130199110): peroxisome biogenesis factor 10 isoform X1 [K13346; EC 2.3.2.27]
* pxmp2 (130197422): peroxisomal membrane protein 2 [K13347]
* 130194223: mpv17-like protein 2 isoform X1 [K13348]
* mpv17 (130202794): protein Mpv17 isoform X1 [K13348]
* 130188399: Mpv17-like protein [K13349]
* 130190452: Mpv17-like protein [K13349]
* si:ch211-120k19.1 (130213155): Mpv17-like protein [K13349]
* pxmp4 (130207734): peroxisomal membrane protein 4 [K13350]
* pex11a (130195396): peroxisomal membrane protein 11A [K13351]
* pex11b (130209734): peroxisomal membrane protein 11B [K13352]
* 130191508: peroxisomal membrane protein 11C-like isoform X1 [K13353]
* 130194408: peroxisomal membrane protein 11C-like isoform X1 [K13353]
* slc25a17 (130188088): peroxisomal membrane protein PMP34 [K13354]
* slc25a17l (130189196): peroxisomal membrane protein PMP34 [K13354]
* 130192508: LOW QUALITY PROTEIN: acyl-coenzyme A diphosphatase NUDT19-like [K13355; EC 3.6.1.77]
* 130192597: acyl-coenzyme A diphosphatase NUDT19-like [K13355; EC 3.6.1.77]
* 130194766: fatty acyl-CoA reductase 1-like isoform X1 [K13356; EC 1.2.1.84]
* si:dkey-97m3.1 (130200611): fatty acyl-CoA reductase 1 [K13356; EC 1.2.1.84]
* nudt7 (130195869): peroxisomal coenzyme A diphosphatase NUDT7 isoform X1 [K17879; EC 3.6.1.77]
